Glycolysis in Boseaceae bacterium BT-24-1

Genome GCA_025846845.1 (Alphaproteobacteria); 11 of 18 orthologous groups present.

- Glk, Glucokinase (COG0837; EC 2.7.1.2): OIU35_04605 (MCV9935634.1, 334 aa)
  D-glucose + ATP = D-glucose 6-phosphate + ADP + H(+)
- Pgi, Glucose-6-phosphate isomerase (COG0166; EC 5.3.1.9): OIU35_07200 (MCV9936147.1, 540 aa)
  alpha-D-glucose 6-phosphate = beta-D-fructose 6-phosphate
- RbsK, 6-phosphofructokinase, ribokinase family (COG0524; EC 2.7.1.11): OIU35_01775 (MCV9935081.1, 318 aa), OIU35_03975 (MCV9935512.1, 304 aa), OIU35_04550 (MCV9935623.1, 311 aa), OIU35_07205 (MCV9936148.1, 317 aa), OIU35_08580 (MCV9936419.1, 290 aa), OIU35_10125 (MCV9936719.1, 633 aa), OIU35_16775 (MCV9938011.1, 302 aa), OIU35_17355 (MCV9938126.1, 332 aa), OIU35_20035 (MCV9938643.1, 296 aa)
  beta-D-fructose 6-phosphate + ATP = beta-D-fructose 1,6-bisphosphate + ADP + H(+)
- Fba, Fructose bisphosphate aldolase, class II (COG0191; EC 4.1.2.13): OIU35_03980 (MCV9935513.1, 468 aa), OIU35_23805 (MCV9939386.1, 360 aa)
  beta-D-fructose 1,6-bisphosphate = D-glyceraldehyde 3-phosphate + dihydroxyacetone phosphate
- FbaB, Fructose bisphosphate aldolase, class IA (COG1830; EC 4.1.2.13): OIU35_28285 (MCV9940273.1, 281 aa)
  beta-D-fructose 1,6-bisphosphate = D-glyceraldehyde 3-phosphate + dihydroxyacetone phosphate
- TpiA, Triosephosphate isomerase (COG0149; EC 5.3.1.1): OIU35_01535 (MCV9935035.1, 252 aa)
  D-glyceraldehyde 3-phosphate = dihydroxyacetone phosphate
- GapA, Glyceraldehyde-3-phosphate dehydrogenase (COG0057; EC 1.2.1.12): OIU35_00570 (MCV9934844.1, 347 aa), OIU35_23830 (MCV9939391.1, 336 aa)
  D-glyceraldehyde 3-phosphate + phosphate + NAD(+) = (2R)-3-phospho-glyceroyl phosphate + NADH + H(+)
- Pgk, 3-phosphoglycerate kinase (COG0126; EC 2.7.2.3): OIU35_23815 (MCV9939388.1, 397 aa)
  (2R)-3-phosphoglycerate + ATP = (2R)-3-phospho-glyceroyl phosphate + ADP
- GpmI, Phosphoglycerate mutase, BPG-independent (COG0696; EC 5.4.2.12): OIU35_04445 (MCV9935602.1, 504 aa)
  (2R)-2-phosphoglycerate = (2R)-3-phosphoglycerate
- Eno, Enolase (COG0148; EC 4.2.1.11): OIU35_03060 (MCV9935331.1, 427 aa)
  (2R)-2-phosphoglycerate = phosphoenolpyruvate + H2O
- PykF, Pyruvate kinase (COG0469; EC 2.7.1.40): OIU35_09635 (MCV9936624.1, 479 aa)
  pyruvate + ATP = phosphoenolpyruvate + ADP + H(+)
Not found in this genome: Hxk (COG5026), OxdD (COG2140), PfkA (COG0205), Pfk2 (COG4809), Fba1 (COG3588), GpmA (COG0588), ApgM (COG3635)
